Organism: Lacticaseibacillus rhamnosus GG ATCC 53103, genome GCF_000011045.1 (Bacilli); 10 of 18 orthologous groups of one pathway present.

- Pgi, Glucose-6-phosphate isomerase (COG0166; EC 5.3.1.9): LRHM_RS05170 (WP_005685831.1, 446 aa)
  alpha-D-glucose 6-phosphate = beta-D-fructose 6-phosphate
- PfkA, 6-phosphofructokinase, ATP- or PPi-dependent (COG0205; EC 2.7.1.11;EC 2.7.1.90): LRHM_RS06555 (WP_005686462.1, 319 aa)
  beta-D-fructose 6-phosphate + ATP = beta-D-fructose 1,6-bisphosphate + ADP + H(+); beta-D-fructose 6-phosphate + diphosphate = beta-D-fructose 1,6-bisphosphate + phosphate + H(+)
- RbsK, 6-phosphofructokinase, ribokinase family (COG0524; EC 2.7.1.11): LRHM_RS00270 (WP_014568903.1, 323 aa), LRHM_RS00300 (WP_014568909.1, 337 aa), LRHM_RS01275 (WP_005685332.1, 324 aa), LRHM_RS01780 (WP_014569041.1, 313 aa), LRHM_RS10010 (WP_014569888.1, 270 aa)
  beta-D-fructose 6-phosphate + ATP = beta-D-fructose 1,6-bisphosphate + ADP + H(+)
- Fba, Fructose bisphosphate aldolase, class II (COG0191; EC 4.1.2.13): LRHM_RS00960 (WP_005688039.1, 289 aa), LRHM_RS01300 (WP_005685339.1, 290 aa), LRHM_RS01980 (WP_015764839.1, 280 aa), LRHM_RS01985 (WP_005714906.1, 297 aa), LRHM_RS02495 (WP_005684263.1, 293 aa), LRHM_RS13140 (WP_005684934.1, 285 aa), LRHM_RS13165 (WP_005684940.1, 284 aa)
  beta-D-fructose 1,6-bisphosphate = D-glyceraldehyde 3-phosphate + dihydroxyacetone phosphate
- TpiA, Triosephosphate isomerase (COG0149; EC 5.3.1.1): LRHM_RS04465 (WP_005684530.1, 251 aa)
  D-glyceraldehyde 3-phosphate = dihydroxyacetone phosphate
- GapA, Glyceraldehyde-3-phosphate dehydrogenase (COG0057; EC 1.2.1.12): LRHM_RS04455 (WP_005684528.1, 340 aa)
  D-glyceraldehyde 3-phosphate + phosphate + NAD(+) = (2R)-3-phospho-glyceroyl phosphate + NADH + H(+)
- Pgk, 3-phosphoglycerate kinase (COG0126; EC 2.7.2.3): LRHM_RS04460 (WP_005684529.1, 396 aa)
  (2R)-3-phosphoglycerate + ATP = (2R)-3-phospho-glyceroyl phosphate + ADP
- GpmA, Phosphoglycerate mutase, BPG-dependent (COG0588; EC 5.4.2.11): LRHM_RS10255 (WP_005684733.1, 229 aa), LRHM_RS11245 (WP_005692313.1, 223 aa)
  (2R)-2-phosphoglycerate = (2R)-3-phosphoglycerate
- Eno, Enolase (COG0148; EC 4.2.1.11): LRHM_RS04470 (WP_005684531.1, 434 aa)
  (2R)-2-phosphoglycerate = phosphoenolpyruvate + H2O
- PykF, Pyruvate kinase (COG0469; EC 2.7.1.40): LRHM_RS06560 (WP_005686460.1, 588 aa)
  pyruvate + ATP = phosphoenolpyruvate + ADP + H(+)
Not found in this genome: Glk (COG0837), Hxk (COG5026), OxdD (COG2140), Pfk2 (COG4809), Fba1 (COG3588), FbaB (COG1830), GpmI (COG0696), ApgM (COG3635)

Pathway or system: Glycolysis.
